Glutathione metabolism in Cladophialophora carrionii

Class: Sulfur metabolism. Proteins placed by automatic annotation (unreviewed entries).

Member: glutathione gamma-glutamate hydrolase (EC 3.4.19.13); gamma-glutamyltransferase (EC 2.3.2.2). Genes: GGT3 (CLCR_01860, A0A1C1CDD9)
  an S-substituted glutathione + H2O = an S-substituted L-cysteinylglycine + L-glutamate [RHEA:59468]
  an N-terminal (5-L-glutamyl)-[peptide] + an alpha-amino acid = 5-L-glutamyl amino acid + an N-terminal L-alpha-aminoacyl-[peptide] [RHEA:23904]
  glutathione + H2O = L-cysteinylglycine + L-glutamate [RHEA:28807]
